Pathway: Wnt signaling pathway - Mandrillus leucophaeus (drill)
KEGG pathway mleu04310
Organism: Mandrillus leucophaeus (drill) (Eukaryotes > Animals > Mammals > Primates)
Derived from the reference map by orthology, which does not show that the pathway is active here.
Class: Environmental Information Processing > Signal transduction

Wnt proteins are secreted morphogens that are required for basic developmental processes, such as cell-fate specification, progenitor-cell proliferation and the control of asymmetric cell division, in many different species and organs. There are at least three different Wnt pathways: the canonical pathway, the planar cell polarity (PCP) pathway and the Wnt/Ca2+ pathway. In the canonical Wnt pathway, the major effect of Wnt ligand binding to its receptor is the stabilization of cytoplasmic beta-catenin through inhibition of the bea-catenin degradation complex. Beta-catenin is then free to enter the nucleus and activate Wnt-regulated genes through its interaction with TCF (T-cell factor) family transcription factors and concomitant recruitment of coactivators. Planar cell polarity (PCP) signaling leads to the activation of the small GTPases RHOA (RAS homologue gene-family member A) and RAC1, which activate the stress kinase JNK (Jun N-terminal kinase) and ROCK (RHO-associated coiled-coil-containing protein kinase 1) and leads to remodelling of the cytoskeleton and changes in cell adhesion and motility. WNT-Ca2+ signalling is mediated through G proteins and phospholipases and leads to transient increases in cytoplasmic free calcium that subsequently activate the kinase PKC (protein kinase C) and CAMKII (calcium calmodulin mediated kinase II) and the phosphatase calcineurin.

Interactions and regulation (reference wiring, genes placed by orthology)
* RSPO1 group (RSPO1, RSPO2, RSPO3, RSPO4) is linked to LGR4/LGR5/LGR6 (relation type not given).
* RSPO1 group inhibits RNF43 and ZNRF3.
* ZNRF3 inhibits FZD2 group (FZD2, FZD3, FZD4, FZD5, FZD6, FZD7, FZD1, FZD10).
* FZD2 group acts indirectly on DVL3/DVL2/DVL1.
* DVL3/DVL2/DVL1 inhibits GSK3B.
* DVL3/DVL2/DVL1 binds CSNK2A2/CSNK2A1/CSNK2B.
* GSK3B inhibits CTNNB1 by phosphorylation.
* CTNNB1 activates TCF7 group (TCF7, TCF7L1, TCF7L2, LEF1).
* TCF7 group induces expression of MYC, JUN, FOSL1, CCND1/CCND2/CCND3, PPARD and MMP7.
* RNF43 inhibits FZD2 group.
* PORCN activates WNT2 group (WNT2, WNT2B, WNT3A, WNT3, WNT4, WNT5B, WNT5A, WNT6, WNT7A, WNT7B, WNT8A, WNT8B, WNT9A, WNT9B, WNT10A, WNT10B, WNT11, WNT16, WNT1).
* WNT2 group activates FZD2 group and LRP5/LRP6.
* LRP5/LRP6 binds FZD2 group.
* CER1 inhibits WNT2 group.
* NOTUM inhibits WNT2 group.
* SFRP1 group (SFRP1, SFRP2, FRZB, SFRP4) inhibits WNT2 group and FZD2 group.
* CXXC4 inhibits DVL3/DVL2/DVL1.
* PRKACG/PRKACB/PRKACA binds PSEN1.
* PRKACG/PRKACB/PRKACA inhibits GSK3B.
* PRKACG/PRKACB/PRKACA phosphorylates CTNNB1.
* PSEN1 activates CTNNB1.
* CSNK1A1/CSNK1A1L binds AXIN1/AXIN2 and CTNNB1.
* AXIN1/AXIN2 binds 105538880 [CSNK1E], DVL3/DVL2/DVL1, GSK3B, APC/APC2 and CTNNB1.
* APC/APC2 binds CTNNB1 and DVL3/DVL2/DVL1.
* LZTS2 inhibits CTNNB1.
* MAP3K7 phosphorylates NLK.
* NLK inhibits TCF7 group by phosphorylation.
* CHD8 inhibits CTNNB1.
* RUVBL1 binds TCF7 group and CTNNB1.
* SMAD4 activates TCF7 group.
* EP300/CREBBP binds TCF7 group.
* WIF1 inhibits WNT2 group.
* DKK2/DKK1/DKK4 inhibits LRP5/LRP6.
* SOST inhibits LRP5/LRP6.
* BAMBI activates LRP5/LRP6 and FZD2 group by binding.
* BAMBI activates DVL3/DVL2/DVL1.
* APCDD1/APCDD1L inhibits WNT2 group and LRP5/LRP6.
* NKD2/NKD1 activates DVL3/DVL2/DVL1.
* NKD2/NKD1 inhibits DVL3/DVL2/DVL1.
* DVL3/DVL2/DVL1 acts indirectly on RAC1 group (RAC1, RAC2, RAC3, 105546567 [RAC1]).
* DVL3/DVL2/DVL1 binds VANGL2/VANGL1 and PRICKLE2 group (PRICKLE2, PRICKLE4, PRICKLE3, PRICKLE1).
* PRICKLE2 group binds VANGL2/VANGL1.
* RAC1 group activates MAPK9/MAPK8/MAPK10.
* SENP2 inhibits DVL3/DVL2/DVL1.
* TP53 acts indirectly on SIAH1/105551155 [SIAH1].
* SIAH1/105551155 [SIAH1] binds CTNNB1.
* APC/APC2 binds SKP1.
* SKP1 binds TBL1X/TBL1XR1.
* TBL1X/TBL1XR1 binds APC/APC2.
* TBL1X/TBL1XR1 ubiquitinates CTNNB1.
* BTRC/FBXW11 ubiquitinates CTNNB1.
* BTRC/FBXW11 binds SKP1.
* SKP1 binds CUL1.
* CUL1 binds RBX1.
* CTNNBIP1 inhibits CTNNB1.
* MCC inhibits CCAR2.
* CCAR2 inhibits SIRT1.
* SIRT1 inhibits CTNNB1.
* SOX17 inhibits TCF7 group.
* CTBP1/CTBP2 inhibits TCF7 group.
* TLE2 group (TLE2, TLE6, TLE3, TLE1, TLE4, 105537256 [GRO]) inhibits TCF7 group.
* CTNND2 inhibits TCF7 group.
* RHOA acts indirectly on MAPK9/MAPK8/MAPK10.
* RHOA dissociates from DAAM2/DAAM1.
* RHOA activates ROCK2.
* DAAM2/DAAM1 binds DVL3/DVL2/DVL1.
* WNT11 activates FZD2 group.
* FZD2 group binds GPC4, ROR1/ROR2 and RYK.
* 105532097 [INVS] binds DVL3/DVL2/DVL1.
* WNT5B/WNT5A activates FZD2 group.
* FZD2 group acts indirectly on PLCB2 group (PLCB2, PLCB3, PLCB1, PLCB4).
* PLCB2 group is linked to CAMK2B group (CAMK2B, CAMK2A, CAMK2G, CAMK2D), PPP3CA group (PPP3CA, PPP3CC, PPP3CB, PPP3R2) and PRKCA/PRKCB/PRKCG via Calcium cation.
* PPP3CA group dephosphorylates NFATC1 group (NFATC1, NFATC2, NFATC3, NFATC4).

Genes
* PORCN (105547730): O-palmitoleoyl transferase [K00181; EC 2.3.1.250]
* WNT2 (105540833): protein Wnt-2 [K00182]
* WNT2B (105554323): protein Wnt-2b isoform X1 [K00182]
* WNT3A (105528825): protein Wnt-3a [K00312]
* WNT3 (105555138): proto-oncogene Wnt-3 [K00312]
* WNT4 (105546827): protein Wnt-4 [K00408]
* WNT5B (105529879): protein Wnt-5b isoform X1 [K00444]
* WNT5A (105552688): protein Wnt-5a isoform X1 [K00444]
* WNT6 (105528048): protein Wnt-6 [K00445]
* WNT7A (105542188): protein Wnt-7a [K00572]
* WNT7B (105542469): protein Wnt-7b [K00572]
* WNT8A (105531286): protein Wnt-8a [K00714]
* WNT8B (105537750): protein Wnt-8b [K00714]
* WNT9A (105528826): protein Wnt-9a [K01064]
* WNT9B (105555135): protein Wnt-9b [K01064]
* WNT10A (105528049): protein Wnt-10a [K01357]
* WNT10B (105544910): protein Wnt-10b [K01357]
* WNT11 (105546318): protein Wnt-11 [K01384]
* MMP7 (105542736): matrix metalloproteinase-7 (matrilysin, uterine) [K01397; EC 3.4.24.23]
* WNT16 (105550897): protein Wnt-16 isoform X1 [K01558]
* CER1 (105547304): cerberus 1 [K01645]
* WIF1 (105537086): WNT inhibitory factor 1 [K01691]
* APC (105529034): adenomatous polyposis coli protein [K02085]
* APC2 (105551991): adenomatous polyposis coli protein 2 [K02085]
* CTNNB1 (105542652): catenin beta-1 isoform X1 [K02105]
* AXIN1 (105529686): axin-1 [K02157]
* DKK2 (105546568): dickkopf 1/2/4 [K02165]
* DKK1 (105546948): dickkopf 1/2/4 [K02165]
* DKK4 (105554538): dickkopf 1/2/4 [K02165]
* SFRP1 (105530471): secreted frizzled-related protein 1 [K02166]
* SFRP2 (105531453): secreted frizzled-related protein 2 [K02176]
* SFRP4 (105534157): secreted frizzled-related protein 4 [K02185]
* FZD2 (105543809): frizzled-2 [K02235]
* FZD3 (105542358): frizzled-3 [K02329]
* DVL3 (105541030): segment polarity protein dishevelled homolog DVL-3 [K02353]
* DVL2 (105549903): segment polarity protein dishevelled homolog DVL-2 isoform X1 [K02353]
* DVL1 (105555178): LOW QUALITY PROTEIN: segment polarity protein dishevelled homolog DVL-1 [K02353]
* FZD4 (105543131): frizzled-4 [K02354]
* FZD5 (105549403): frizzled-5 [K02375]
* FZD6 (105542117): frizzled-6 isoform X1 [K02376]
* FZD7 (105535410): frizzled-7 [K02432]
* FZD1 (105550966): LOW QUALITY PROTEIN: frizzled-1 [K02432]
* TCF7 (105531321): transcription factor 7 isoform X1 [K02620]
* PRKCA (105548239): protein kinase C alpha type [K02677; EC 2.7.11.13]
* FZD10 (105541081): frizzled-10 [K02842]
* LRP5 (105544492): low density lipoprotein receptor-related protein 5/6 [K03068]
* LRP6 (105549218): low density lipoprotein receptor-related protein 5/6 [K03068]
* GSK3B (105544615): glycogen synthase kinase-3 beta isoform X1 [K03083; EC 2.7.11.26]
* SKP1 (105531322): S-phase kinase-associated protein 1 isoform X1 [K03094]
* CSNK2A2 (105533374): casein kinase II subunit alpha' [K03097; EC 2.7.11.1]
* CSNK2A1 (105539528): casein kinase II subunit alpha isoform X1 [K03097; EC 2.7.11.1]
* CSNK2B (105554167): casein kinase II subunit beta isoform X1 [K03115]
* WNT1 (105544955): proto-oncogene Wnt-1 [K03209]
* NKD2 (105528141): naked cuticle [K03213]
* NKD1 (105545642): naked cuticle [K03213]
* CXXC4 (105531787): Dvl-binding protein IDAX [K03344]
* SENP2 (105541041): sentrin-specific protease 2 isoform X1 [K03345; EC 3.4.22.68]
* CUL1 (105546373): cullin-1 [K03347]
* BTRC (105537765): F-box/WD repeat-containing protein 1A isoform X1 [K03362]
* FBXW11 (105544974): F-box/WD repeat-containing protein 11 isoform X1 [K03362]
* RBX1 (105538834): E3 ubiquitin-protein ligase RBX1 [K03868; EC 2.3.2.32]
* LGR5 (105538617): leucine-rich repeat-containing G protein-coupled receptor 5 [K04308]
* LGR4 (105528115): leucine-rich repeat-containing G protein-coupled receptor 4 [K04309]
* PRKACG (105532068): cAMP-dependent protein kinase catalytic subunit gamma [K04345; EC 2.7.11.11]
* PRKACB (105538055): cAMP-dependent protein kinase catalytic subunit beta isoform X1 [K04345; EC 2.7.11.11]
* PRKACA (105540992): cAMP-dependent protein kinase catalytic subunit alpha isoform X1 [K04345; EC 2.7.11.11]
* PPP3CA (105529928): serine/threonine-protein phosphatase 2B catalytic subunit alpha isoform isoform X1 [K04348; EC 3.1.3.16]
* PPP3CC (105531014): serine/threonine-protein phosphatase 2B catalytic subunit gamma isoform isoform X1 [K04348; EC 3.1.3.16]
* PPP3CB (105547498): serine/threonine-protein phosphatase 2B catalytic subunit beta isoform isoform X1 [K04348; EC 3.1.3.16]
* MYC (105537628): myc proto-oncogene protein [K04377]
* AXIN2 (105548236): axin-2 [K04385]
* 105546567: ras-related protein Rac1-like [K04392]
* RAC1 (105551438): ras-related C3 botulinum toxin substrate 1 [K04392]
* MAP3K7 (105542756): mitogen-activated protein kinase kinase kinase 7 isoform X1 [K04427; EC 2.7.11.25]
* MAPK9 (105537274): mitogen-activated protein kinase 9 isoform X1 [K04440; EC 2.7.11.24]
* MAPK8 (105547365): mitogen-activated protein kinase 8 [K04440; EC 2.7.11.24]
* MAPK10 (105554734): mitogen-activated protein kinase 10 isoform X1 [K04440; EC 2.7.11.24]
* NFATC1 (105536518): nuclear factor of activated T-cells, cytoplasmic 1 [K04446]
* JUN (105534921): transcription factor AP-1 [K04448]
* TP53 (105549866): cellular tumor antigen p53 isoform X1 [K04451]
* NLK (105552046): serine/threonine-protein kinase NLK [K04468; EC 2.7.11.24]
* TCF7L1 (105528862): transcription factor 7-like 1 [K04490]
* TCF7L2 (105530146): transcription factor 7-like 2 isoform X1 [K04491]
* LEF1 (105546575): lymphoid enhancer-binding factor 1 isoform X1 [K04492]
* CTNNBIP1 (105533289): beta-catenin-interacting protein 1 (inhibitor of beta-catenin and Tcf-4) [K04493]
* CHD8 (105536760): chromodomain-helicase-DNA-binding protein 8 isoform X1 [K04494; EC 5.6.2.-]
* SOX17 (105552441): transcription factor SOX17 (SOX group F) [K04495]
* CTBP1 (105532667): C-terminal binding protein [K04496; EC 1.1.1.428]
* CTBP2 (105544139): C-terminal binding protein [K04496; EC 1.1.1.428]
* TLE2 (105530006): groucho [K04497]
* TLE6 (105530083): groucho [K04497]
* TLE3 (105531158): groucho [K04497]
* 105537256: groucho [K04497]
* TLE1 (105541648): groucho [K04497]
* TLE4 (105551587): groucho [K04497]
* EP300 (105538831): histone acetyltransferase p300 isoform X1 [K04498; EC 2.3.1.48]
* CREBBP (105541509): CREB-binding protein [K04498; EC 2.3.1.48]
* RUVBL1 (105532960): ruvB-like 1 isoform X1 [K04499; EC 5.6.2.4]
* SMAD4 (105531177): mothers against decapentaplegic homolog 4 [K04501]
* FOSL1 (105528461): fos-like antigen 1 [K04502]
* CCND1 (105544506): G1/S-specific cyclin-D1 [K04503]
* PPARD (105544208): peroxisome proliferator-activated receptor delta [K04504]
* PSEN1 (105541857): presenilin-1 isoform X1 [K04505; EC 3.4.23.-]
* SIAH1 (105546039): E3 ubiquitin-protein ligase SIAH1 isoform X1 [K04506; EC 2.3.2.27]
* 105551155: E3 ubiquitin-protein ligase SIAH1-like [K04506; EC 2.3.2.27]
* TBL1X (105529652): F-box-like/WD repeat-containing protein TBL1X isoform X1 [K04508]
* TBL1XR1 (105539915): F-box-like/WD repeat-containing protein TBL1XR1 [K04508]
* VANGL2 (105532267): vang-like [K04510]
* VANGL1 (105554366): vang-like [K04510]
* PRICKLE2 (105539889): prickle [K04511]
* PRICKLE4 (105544291): prickle [K04511]
* PRICKLE3 (105547700): prickle [K04511]
* PRICKLE1 (105553101): prickle [K04511]
* DAAM2 (105544264): disheveled-associated activator of morphogenesis 2 [K04512]
* DAAM1 (105546391): disheveled-associated activator of morphogenesis 1 isoform X1 [K04512]
* RHOA (105540348): transforming protein RhoA [K04513]
* CAMK2B (105541945): calcium/calmodulin-dependent protein kinase type II subunit beta [K04515; EC 2.7.11.17]
* CAMK2A (105543432): calcium/calmodulin-dependent protein kinase type II subunit alpha isoform X1 [K04515; EC 2.7.11.17]
* CAMK2G (105547509): calcium/calmodulin-dependent protein kinase type II subunit gamma [K04515; EC 2.7.11.17]
* CAMK2D (105551865): calcium/calmodulin-dependent protein kinase type II subunit delta [K04515; EC 2.7.11.17]
* CELSR1 (105542494): cadherin EGF LAG seven-pass G-type receptor 1 [K04600]
* CELSR2 (105530961): cadherin EGF LAG seven-pass G-type receptor 2 [K04601]
* CELSR3 (105540377): cadherin EGF LAG seven-pass G-type receptor 3 [K04602]
* ROR1 (105539326): tyrosine-protein kinase transmembrane receptor ROR1 [K05122; EC 2.7.10.1]
* ROR2 (105547552): tyrosine-protein kinase transmembrane receptor ROR2 [K05123; EC 2.7.10.1]
* RYK (105532762): tyrosine-protein kinase RYK [K05128; EC 2.7.10.1]
* PLCB2 (105546224): 1-phosphatidylinositol 4,5-bisphosphate phosphodiesterase beta-2 [K05858; EC 3.1.4.11]
* PLCB3 (105549095): 1-phosphatidylinositol 4,5-bisphosphate phosphodiesterase beta-3 isoform X1 [K05858; EC 3.1.4.11]
* PLCB1 (105552818): 1-phosphatidylinositol 4,5-bisphosphate phosphodiesterase beta-1 [K05858; EC 3.1.4.11]
* PLCB4 (105553023): 1-phosphatidylinositol 4,5-bisphosphate phosphodiesterase beta-4 [K05858; EC 3.1.4.11]
* PPP3R2 (105546762): calcineurin subunit B type 2 [K06268]
* RAC2 (105538902): ras-related C3 botulinum toxin substrate 2 isoform X1 [K07860]
* RAC3 (105531520): ras-related C3 botulinum toxin substrate 3 [K07861]
* GPC4 (105554741): glypican 4 [K08110]
* LGR6 (105547103): leucine-rich repeat-containing G protein-coupled receptor 6 [K08399]
* CSNK1A1 (105543443): casein kinase I isoform alpha isoform X1 [K08957; EC 2.7.11.1]
* CSNK1A1L (105548790): casein kinase I isoform alpha-like [K08957; EC 2.7.11.1]
* 105538880: casein kinase I isoform epsilon [K08960; EC 2.7.11.1]
* CCND2 (105551132): G1/S-specific cyclin-D2 isoform X1 [K10151]
* CCND3 (105544297): G1/S-specific cyclin-D3 isoform X1 [K10152]
* BAMBI (105552645): BMP and activin membrane-bound inhibitor [K10162]
* SIRT1 (105549497): NAD-dependent protein deacetylase sirtuin-1 isoform X1 [K11411; EC 2.3.1.286]
* RNF43 (105539087): E3 ubiquitin-protein ligase RNF43 isoform X1 [K15694; EC 2.3.2.27]
* ZNRF3 (105550730): E3 ubiquitin-protein ligase ZNRF3 [K16273; EC 2.3.2.27]
* SOST (105543779): sclerostin [K16834]
* NFATC2 (105538293): nuclear factor of activated T-cells, cytoplasmic 2 [K17332]
* NFATC3 (105552369): nuclear factor of activated T-cells, cytoplasmic 3 [K17333]
* NFATC4 (105532740): nuclear factor of activated T-cells, cytoplasmic 4 [K17334]
* ROCK2 (105528513): rho-associated protein kinase 2 [K17388; EC 2.7.11.39]
* RSPO1 (105531558): R-spondin 1 [K19471]
* 105532097: inversin [K19626]
* PRKCB (105545146): protein kinase C beta type [K19662; EC 2.7.11.13]
* PRKCG (105539692): protein kinase C gamma type [K19663; EC 2.7.11.13]
* NOTUM (105531343): O-palmitoleoyl-L-serine hydrolase [K19882; EC 3.1.1.98]
* ANKRD6 (105542762): ankyrin repeat domain-containing protein 6 [K21435]
* CCN4 (105537483): CCN family member 4 [K22471]
* RSPO2 (105549561): R-spondin 2 [K23097]
* RSPO3 (105548858): R-spondin 3 [K23098]
* RSPO4 (105539534): R-spondin 4 [K23099]
* CBY1 (105538873): protein chibby homolog 1 isoform X1 [K23402]
* CTNND2 (105538258): catenin delta-2 [K23491]
* SMAD3 (105530839): mothers against decapentaplegic homolog 3 isoform X1 [K23605]
* FRZB (105553885): secreted frizzled-related protein 3 [K25481]
* CCDC88C (105548006): protein Daple [K25811]
* APCDD1 (105542380): protein APCDD1 [K25812]
* APCDD1L (105548333): protein APCDD1 [K25812]
* CCAR2 (105531018): cell cycle and apoptosis regulator protein 2 [K25816]
* LZTS2 (105537761): leucine zipper putative tumor suppressor 2 [K26471]
* MCC (105529031): colorectal mutant cancer protein [K26734]
